Organism: Hordeum vulgare
Source: MapMan bin assignment (PLAZA 5.0)

Biosynthesis (17):
Horvu_MOREX_5H01G609600, Horvu_MOREX_2H01G471600, Horvu_MOREX_5H01G658200, Horvu_MOREX_2H01G550400, Horvu_MOREX_5H01G038800, Horvu_MOREX_5H01G610100, Horvu_MOREX_7H01G640200, Horvu_MOREX_5H01G201400, Horvu_MOREX_2H01G353000, Horvu_MOREX_4H01G337000, Horvu_MOREX_Un01G014900, Horvu_MOREX_3H01G027100, Horvu_MOREX_5H01G609700, Horvu_MOREX_5H01G546400, Horvu_MOREX_1H01G283300, Horvu_MOREX_Un01G050200, Horvu_MOREX_7H01G683900

Perception and signalling (26):
Horvu_MOREX_1H01G205800, Horvu_MOREX_1H01G316200, Horvu_MOREX_1H01G397800, Horvu_MOREX_1H01G450700, Horvu_MOREX_1H01G518000, Horvu_MOREX_1H01G616300, Horvu_MOREX_2H01G092900, Horvu_MOREX_2H01G155500, Horvu_MOREX_2H01G381900, Horvu_MOREX_2H01G382100, Horvu_MOREX_2H01G623800, Horvu_MOREX_2H01G691000, Horvu_MOREX_3H01G193100, Horvu_MOREX_3H01G200900, Horvu_MOREX_3H01G301000, Horvu_MOREX_3H01G400900, Horvu_MOREX_3H01G544200, Horvu_MOREX_4H01G302100, Horvu_MOREX_4H01G330400, Horvu_MOREX_4H01G341400, Horvu_MOREX_5H01G068700, Horvu_MOREX_5H01G361300, Horvu_MOREX_5H01G728500, Horvu_MOREX_7H01G156100, Horvu_MOREX_7H01G456200,
Horvu_MOREX_7H01G513000

Conjugation and degradation (2):
Horvu_MOREX_5H01G393800 Horvu_MOREX_6H01G415700

Transport (1):
Horvu_MOREX_7H01G501200

MapMan bin: Phytohormone action > abscisic acid
Identifier: 11.1
Parent bin: Phytohormone action
Child terms with annotated genes: Phytohormone action > abscisic acid > biosynthesis (17); Phytohormone action > abscisic acid > perception and signalling (26); Phytohormone action > abscisic acid > conjugation and degradation (2); Phytohormone action > abscisic acid > transport (1)
